COL11A1
Organism: Equus caballus

Receptors in cell-cell communication lists:
1. DDR2: listed by ConnectomeDB2025; inferred from the human pair; PMID 36233024
2. ITGA2: listed by ConnectomeDB2025; inferred from the human pair; PMID 36233024
3. ITGB1: listed by ConnectomeDB2025; inferred from the human pair; PMID 36233024